MapMan bin: Protein biosynthesis > translation initiation > Pre-Initiation Complex (PIC) module > eIF2 Met-tRNA binding factor activity > eIF2-GDP recycling complex (eIF2B) > component eIF2B-delta
Species: Helianthus annuus
Database: MapMan bin assignment (PLAZA 5.0)
Identifier: 17.4.1.2.3.4
Parent bin: Protein biosynthesis > translation initiation > Pre-Initiation Complex (PIC) module > eIF2 Met-tRNA binding factor activity > eIF2-GDP recycling complex (eIF2B)

Genes assigned to this bin (3):
- HanXRQChr05g0157741
- HanXRQChr09g0258901
- HanXRQChr15g0486631
